Organism: Francisella tularensis sub tularensis SCHU S4, genome GCF_000008985.1 (Gammaproteobacteria); 4 of 12 orthologous groups of one pathway present.

- MenE/FadK, O-succinylbenzoic acid-CoA ligase (COG0318; EC 6.2.1.26): FTT_RS03580 (WP_003020490.1, 699 aa), FTT_RS04890 (WP_003028027.1, 456 aa), FTT_RS06520 (WP_003021574.1, 563 aa), FTT_RS08045 (WP_003022412.1, 562 aa)
  2-succinylbenzoate + ATP + CoA = 2-succinylbenzoyl-CoA + AMP + diphosphate
- FadM, 1,4-dihydroxy-2-naphthoyl-CoA hydrolase (COG0824; EC 3.1.2.28): FTT_RS05380 (WP_003015954.1, 138 aa)
  1,4-dihydroxy-2-naphthoyl-CoA + H2O = 1,4-dihydroxy-2-naphthoate + CoA + H(+)
- Add, 6-amino-6-deoxyfutalosine deaminase (COG1816; EC 3.5.4.40): FTT_RS04865 (WP_003020983.1, 314 aa), FTT_RS10350 (WP_003025608.1, 45 aa)
  6-amino-6-deoxyfutalosine + H2O + H(+) = futalosine + NH4(+)
- MtnN, Futalosine hydrolase (COG0775; EC 3.2.2.26): FTT_RS02055 (WP_003020090.1, 228 aa)
  futalosine + H2O = dehypoxanthine futalosine + hypoxanthine
Not found in this genome: MenF (COG1169), MenD (COG1165), MenH (COG0596), MenC (COG1441), MenB (COG0447), MenA (COG1575), MqnA (COG1427), MqnD (COG2107)

Pathway or system: Menaquinone biosynthesis.
